Organism: Spirodela polyrhiza
Source: MapMan bin assignment (MapMan store resource 545)

Subunit alpha (4):
spipo16g0039200 spipo17g0043100 spipo1g0025400 spipo5g0039700

Subunit beta (2):
spipo5g0043900, spipo12g0014200

MapMan bin: Photosynthesis > calvin cycle > ribulose-1,5-bisphosphat carboxylase/oxygenase (RuBisCo) activity > RuBisCo assembly > CPN60 chaperonin heterodimer
Identifier: 1.2.1.2.1
Parent bin: Photosynthesis > calvin cycle > ribulose-1,5-bisphosphat carboxylase/oxygenase (RuBisCo) activity > RuBisCo assembly
Child terms with annotated genes: Photosynthesis > calvin cycle > ribulose-1,5-bisphosphat carboxylase/oxygenase (RuBisCo) activity > RuBisCo assembly > CPN60 chaperonin heterodimer > subunit alpha (4); Photosynthesis > calvin cycle > ribulose-1,5-bisphosphat carboxylase/oxygenase (RuBisCo) activity > RuBisCo assembly > CPN60 chaperonin heterodimer > subunit beta (2)
